Organism: Vibrio viridaestus. Proteins placed by automatic annotation (unreviewed entries).

Other members. Genes: efp (EES38_19515, A0A3N9TWK8)

Pathway: polypeptide chain elongation (protein biosynthesis) in Vibrio viridaestus.
